# Redox homeostasis > glutathione-based redox regulation > glutathione degradation > deaminated-glutathione amidase

Organism: Quercus lobata
Source: MapMan bin assignment (PLAZA 5.0)

Genes assigned to this bin (1):
- QL08p057423

Identifier: 10.3.2.3
Parent bin: Redox homeostasis > glutathione-based redox regulation > glutathione degradation
